Organism: Phyllostachys edulis
Source: MapMan bin assignment (PLAZA 5.0)

Genes assigned to this bin (2):
- PH02Gene03258
- PH02Gene11310

MapMan bin: Protein modification > targeting peptide maturation > mitochondrion > preprotein processing peptidase (ATP23)
Identifier: 18.11.2.5
Parent bin: Protein modification > targeting peptide maturation > mitochondrion
